Pathway: Cationic antimicrobial peptide (CAMP) resistance - Vulcanimicrobium alpinum
KEGG pathway vab01503
Organism: Vulcanimicrobium alpinum (Prokaryotes > Bacteria > Vulcanimicrobiota > Vulcanimicrobium)
Genes are placed on KEGG's reference pathway by orthology. The organism may not use every step.
Class: Human Diseases > Drug resistance: antimicrobial

Cationic antimicrobial peptides (CAMPs) play an important role in host defense against microbial infection and are key components of the innate immune response. These are found among all classes of life ranging from prokaryotes to humans. In addition to the natural peptides, thousands of synthetic variants have been produced. CAMPs weaken the integrity of the bacterial inner and outer membranes and subsequently kill bacterial cells. On the other hand, bacteria have developed a number of mechanisms against CAMPs. These resistance mechanisms include decreased affinity to CAMPs by substitution of anionic cell surface constituents with cationic molecules; biosynthesis and crosslinking of cell envelope components; external trapping mechanisms that bind or neutralize the CAMPs by direct secretion of proteins, or the release of CAMPs binding molecules from the host cell surface; membrane efflux pumps; and production of peptidases.

[Interactions and regulation (reference wiring, genes placed by orthology)]
* lpxA activates KDO2-lipid A.

[Genes]
* WPS_10280: peptidyl-prolyl cis-trans isomerase [K03767; EC 5.2.1.8]
* WPS_26640: hypothetical protein [K12340]
* lpxA (WPS_00130): acyl-[acyl-carrier-protein]--UDP-N-acetylglucosamine O-acyltransferase [K00677; EC 2.3.1.129]
